1,6-Anhydro-N-acetylmuramic Acid Recycling (SMP0477392, PW498938)

Organism: Bacteroides oleiciplenus YIT 12058
Category: Metabolite Pathway / Metabolic
Propagated by homology from SMP0002076

Reactions among these elements
1. 1,6-anhydro-N-acetyl-β-muramate + Adenosine triphosphate + Water => N-Acetylmuramate 6-phosphate + Adenosine diphosphate + Hydrogen Ion; enzyme: Anhydro-N-acetylmuramic acid kinase
2. N-Acetylmuramate 6-phosphate + Water <=> N-Acetyl-D-Glucosamine 6-Phosphate + D-Lactic acid; enzyme: N-acetylmuramic acid 6-phosphate etherase
3. D-glucosamine 6-phosphate <=> Glucosamine-1P; enzyme: phosphoglucosamine mutase

Proteins
O-acyltransferase; Thioredoxin; Anhydro-N-acetylmuramic acid kinase; N-acetylmuramic acid 6-phosphate etherase; Phosphoglucosamine mutase; N-acetylmuramoyl-L-alanine amidase

Genes in the diagram
HMPREF9447_00811, HMPREF9447_01822, HMPREF9447_00024, HMPREF9447_03146, murQ, HMPREF9447_04743, HMPREF9447_02990

Compounds and other labels in the diagram
1,6-anhydro-N-acetyl-β-muramate; Acetic acid; Acetyl-CoA; Adenosine diphosphate; Adenosine triphosphate; Coenzyme A; D-glucosamine 6-phosphate; D-Lactic acid; diphosphate; GlcNAc-1,6-anhMurNAc-L-Ala-?-D-Glu-DAP-D-Ala; Glucosamine-1P; Hydrogen Ion; L-Ala-γ-D-Glu-DAP-D-Ala; Lipopolysaccharide; N-Acetyl-D-glucosamine; N-Acetyl-D-Glucosamine 6-Phosphate; N-Acetyl-glucosamine 1-phosphate; N-acetyl-β-D-glucosamine(anhydrous)-N-acetylmuramate; N-Acetylmuramate 6-phosphate; Protein; Sialic acid; Thioredoxin; Uridine diphosphate-N-acetylglucosamine; Uridine triphosphate; Water

Summary
Most bacteria, including Escherichia coli, are composed of murein which protects and stabilizes the cell wall. Over half of the murein is broken down by Escherichia coli and recycled for the next generation. The main muropeptide is GlcNAc-anhydro-N-acetylmuramic acid (anhMurNAc)-l-Ala-γ-d-Glu-meso-Dap-d-Ala which enters the cytoplasm by AmpG protein. The peptide is then released from the muropeptide. 1,6-Anhydro-N-acetylmuramic acid (anhMurNAc) is recycled by its conversion to N-acetylglucosamine-phosphate (GlcNAc-P). The sugar is phosphorylated by anhydro-N-acetylmuramic acid kinase (AnmK) to produce MurNAc-P. Etherase cleaves MurNAc-P to produce N-acetyl-D-glucosamine 6-phosphate. The product can undergo further degradation or be recycled into peptidoglycan monomers. The pathway's final product is a peptidoglycan biosynthesis precursor, UDP-N-acetyl-α-D-muramate. The enzyme muropeptide ligase (mpl), attaches the recovered Ala-Glu-DAP tripeptide to the precursor UDP-N-acetyl-α-D-muramate to return to the peptide to the peptidoglycan biosynthetic pathway to synthesize the cell wall.